Path2Models BMID000000141600: Novobiocin biosynthesis
Organism: Pyrobaculum aerophilum (strain ATCC 51768 / IM2 / DSM 7523 / JCM 9630 / NBRC 100827)
2 reactions and 6 genes.
The model assigns no subsystems; reactions are grouped by the KEGG pathway of their KEGG reaction, so a group may be only a fragment of its pathway. Arrows are two-way because the pipeline did not curate directions.

1. L-tyrosine:2-oxoglutarate aminotransferase, EC 2.6.1.1, 2.6.1.5, 2.6.1.57, 2.6.1.9
   2-oxoglutarate + L-tyrosine zwitterion <=> 3-(4-hydroxyphenyl)pyruvate + L-glutamate  (intracellular)
   Genes: PAE_RS06410 [PAE1964] or PAE_RS07470 [PAE2251] or PAE_RS01200 [PAE0377] or PAE_RS02965 [PAE0918] or PAE_RS03140 [PAE0958]

2. Prephenate:NAD+ oxidoreductase(decarboxylating), EC 1.3.1.12, 1.3.1.43, 1.3.1.52
   prephenate + NAD(+) <=> NADH(2-) + CO(2) + 3-(4-hydroxyphenyl)pyruvate  (intracellular)
   Genes: PAE_RS06340 [PAE1941]